3',5'-cyclic AMP degradation in Phainopepla nitens

Class: Purine metabolism. Proteins placed by automatic annotation (unreviewed entries).

Sub-pathway: AMP from 3',5'-cyclic AMP
Step 1 of 1: 3',5'-cyclic-AMP phosphodiesterase (EC 3.1.4.53). Genes: Pde4d (PHANIT_R08105, A0A7L1TT76), Pde4b_1 (PHANIT_R10912, A0A7L1U844)
  3',5'-cyclic AMP + H2O = AMP + H(+) [RHEA:25277]
